# Cellular respiration > glycolysis > methylglyoxal degradation

Organism: Glycine max
Source: MapMan bin assignment (MapMan store resource 533)

Cellular respiration > glycolysis > methylglyoxal degradation > lactoyl-glutathione lyase (GLX1) (12):
- GLYI-21 (putative lactoylglutathione lyase)
- GLYI-3 (putative lactoylglutathione lyase)
- GLXI (lactoylglutathione lyase)
- GLYI-7 (putative lactoylglutathione lyase)
- GLYI-16 (putative lactoylglutathione lyase)
- GLYI-4 (putative lactoylglutathione lyase)
- GLYI-14 (putative lactoylglutathione lyase)
- glyma.06g084500
- GLYI-1 (putative lactoylglutathione lyase)
- GLYI-8 (putative lactoylglutathione lyase)
- GLYI-11 (putative lactoylglutathione lyase)
- GLYI-10 (putative lactoylglutathione lyase)

Cellular respiration > glycolysis > methylglyoxal degradation > hydroxy-acyl-glutathione hydrolase (GLX2) (9):
- GLYII-1 (hydroxyacylglutathione hydrolase cytoplasmic-like)
- GLYII-3 (putative hydroxyacylglutathione hydrolase)
- GLYII-4 (putative hydroxyacylglutathione hydrolase)
- GLYII-5 (putative hydroxyacylglutathione hydrolase)
- GLYII-7 (putative hydroxyacylglutathione hydrolase)
- GLYII-8 (putative hydroxyacylglutathione hydrolase)
- GLYII-9 (putative hydroxyacylglutathione hydrolase)
- glyma.04g224100
- glyma.18g163500

Cellular respiration > glycolysis > methylglyoxal degradation > glutathione-independent glyoxalase (GLY-III) (2):
LOC100795300 LOC100791599

Cellular respiration > glycolysis > methylglyoxal degradation > D-lactate dehydrogenase (1):
LOC100803612

Identifier: 2.1.2
Parent bin: Cellular respiration > glycolysis
Child terms with annotated genes: Cellular respiration > glycolysis > methylglyoxal degradation > lactoyl-glutathione lyase (GLX1) (12); Cellular respiration > glycolysis > methylglyoxal degradation > hydroxy-acyl-glutathione hydrolase (GLX2) (9); Cellular respiration > glycolysis > methylglyoxal degradation > glutathione-independent glyoxalase (GLY-III) (2); Cellular respiration > glycolysis > methylglyoxal degradation > D-lactate dehydrogenase (1)
